MapMan bin: Coenzyme metabolism > NAD/NADP biosynthesis > Preiss-Handler salvage pathway
Species: Chenopodium quinoa
Database: MapMan bin assignment (PLAZA 5.0)
Identifier: 7.9.2
Parent bin: Coenzyme metabolism > NAD/NADP biosynthesis
Child terms with annotated genes: Coenzyme metabolism > NAD/NADP biosynthesis > Preiss-Handler salvage pathway > nicotinamidase (NIC) (6); Coenzyme metabolism > NAD/NADP biosynthesis > Preiss-Handler salvage pathway > nicotinate phosphoribosyltransferase (NAPRT) (2)

Coenzyme metabolism > NAD/NADP biosynthesis > Preiss-Handler salvage pathway > nicotinamidase (NIC) (6):
LOC110716324, LOC110737965, AUR62017976, LOC110740074, LOC110682084, AUR62017708

Coenzyme metabolism > NAD/NADP biosynthesis > Preiss-Handler salvage pathway > nicotinate phosphoribosyltransferase (NAPRT) (2):
AUR62003895 LOC110718214
